Organism: Kribbella steppae. Proteins placed by automatic annotation (unreviewed entries).

Member: UDP-glucose--hexose-1-phosphate uridylyltransferase (EC 2.7.7.12). Genes: EV652_103568 (A0A4R2HRL1)
  alpha-D-galactose 1-phosphate + UDP-alpha-D-glucose = alpha-D-glucose 1-phosphate + UDP-alpha-D-galactose [RHEA:13989]
Member: UDP-glucose 4-epimerase (EC 5.1.3.2). Genes: EV652_119104 (A0A4R2GZN6)
  UDP-alpha-D-glucose = UDP-alpha-D-galactose [RHEA:22168]

Pathway: galactose metabolism (carbohydrate metabolism) in Kribbella steppae.
